AGORA2 Alistipes ihumii AP11, a genome-scale metabolic model of Alistipes ihumii AP11: subsystems with one or two reactions

Aminobenzoate degradation
1. 4-Nitrophenyl phosphate phosphohydrolase (4NTPPH2), EC 3.1.3.1, 3.1.3.2, 3.1.3.41
   4-nitrophenyl phosphate(2-) + H2O → H+ + phosphate + 4-Hydroxynitrobenzene, p-Nitrophenol  (cytosol)
   Genes: BN352_RS03340 or BN352_RS04690

Fatty acid oxidation
1. Acetyl Coenzyme A Acp Transacylase (ACOATA), EC 2.3.1.38
   acyl carrier protein + Acetyl-CoA ⇌ Acetyl-ACP + CoA  (cytosol)
   Genes: BN352_RS11265 and BN352_RS04940
2. Malonyl Coenzyme A-Acp Transacylase (MCOATA), EC 2.3.1.85
   acyl carrier protein + Malonyl-CoA ⇌ CoA + Malonyl-[acyl-carrier protein]  (cytosol)
   Genes: BN352_RS10695

Glutathione metabolism
1. Alanyl Aminopeptidase (Cys-Gly) (AMPTASECG), EC 3.4.11.1, 3.4.11.2, 3.4.11.23, 3.4.13.-, 3.4.13.18
   L-cysteinylglycine + H2O → L-cysteine + Glycine  (cytosol)
   Genes: (BN352_RS08460 or BN352_RS07035) or (BN352_RS07720 or BN352_RS09855)
2. glutathione disulfide reductase (GTHRD), EC 1.8.1.7
   2 Reduced glutathione + NADP+ ⇌ Oxidized glutathione + H+ + NADPH  (cytosol)

Benzoate degradation
1. 4-carboxymuconolactone decarboxylase (CMLDC), EC 4.1.1.44
   2-Carboxy-2,5-dihydro-5-oxofuran-2-acetate + H+ → 5-Oxo-4,5-dihydrofuran-2-acetate + CO2  (cytosol)
   Genes: BN352_RS03640

Methane metabolism
1. Coenzyme B:coenzyme M:methanophenazine oxidoreductase (COBCOMOX), EC 1.8.98.1
   CoM-S-S-CoB + Dihydromethanophenazine ⇌ Coenzyme B + Coenzyme M + Methanophenazine  (cytosol)
   Genes: BN352_RS10960 or BN352_RS10955 or BN352_RS10965

Heme synthesis
1. Coproporphyrinogen Oxidase (O2 Required) (CPPPGO), EC 1.3.3.3
   Coproporphyrinogen III + 2 H+ + O2 → 2 CO2 + 2 H2O + Protoporphyrinogen IX  (cytosol)
   Genes: BN352_RS11765

Nucleotide sugar metabolism
1. Glucose-1-Phosphate Thymidylyltransferase (G1PTT), EC 2.7.7.24
   dTTP + D-Glucose 1-phosphate + H+ → dTDP-glucose(2-) + Diphosphate  (cytosol)
   Genes: BN352_RS11100 or BN352_RS12115
2. DTDPglucose 4, 6-Dehydratase (TDPGDH), EC 4.2.1.46
   dTDP-glucose(2-) → dTDP-4-dehydro-6-deoxy-alpha-D-glucose(2-) + H2O  (cytosol)
   Genes: BN352_RS11115

Heparan sulfate degradation
1. B-galactosidase (Lactulose) (GALASE_LACTL)
   H2O + Lactulose → D-Fructose + D-Galactose  (cytosol)
   Genes: 1211813.3.172_12.peg

tRNA Charging
1. Glutamyl-tRNA synthetase (GLUTRS), EC 6.1.1.17
   ATP + L-glutamate + tRNA (Glu) → AMP + L-Glutamyl-tRNA(Glu) + Diphosphate  (cytosol)
   Genes: BN352_RS00870

Tetrahydrobiopterin metabolism
1. GTP Cyclohydrolase I (GTPCI), EC 3.5.4.16
   GTP + H2O → 7,8-dihydroneopterin 3-triphosphate(4-) + Formate + H+  (cytosol)
   Genes: BN352_RS10855

Miscellaneous
1. Carboxylic Acid Dissociation (H2CO3D), EC 4.2.1.1
   CO2 + H2O ⇌ H+ + Bicarbonate  (cytosol)

Sulfur metabolism
1. L-Homocysteine hydrogen-sulfide-lyase (deaminating) (HCYSHSL), EC 4.4.1.2
   H2O + L-homocysteine ⇌ 2-Oxobutanoate + Hydrogen sulfide + Ammonium  (cytosol)
2. Thioredoxin reductase (EC 1.8.1.9) (TRDRr)
   H+ + NADPH + Oxidized thioredoxin ⇌ NADP+ + Reduced thioredoxin  (cytosol)
   Genes: BN352_RS11025

Oxidative phosphorylation
1. Inorganic Diphosphatase (PPA), EC 3.6.1.1
   H2O + Diphosphate → H+ + 2 phosphate  (cytosol)
2. Inorganic Triphosphatase (PPA2), EC 3.6.1.25
   H2O + triphosphate(5-) → H+ + phosphate + Diphosphate  (cytosol)

Others
1. NADPH protein-disulfide oxidoreductase (PRODTHLOX)
   NADP+ + Protein dithiol ⇌ H+ + NADPH + Protein disulfide  (cytosol)
   Genes: BN352_RS03860

Lipoate metabolism
1. RE1944 (RE1944C), EC 2.3.1.65
   ATP + Lipoate ⇌ lipoyl-AMP(1-) + Diphosphate  (cytosol)
   Genes: BN352_RS01170

ROS detoxification
1. Superoxide Dismutase (SPODM), EC 1.15.1.1
   2 H+ + 2 superoxide → Hydrogen peroxide + O2  (cytosol)
   Genes: BN352_RS08715
2. hydrogen peroxide reductase (thioredoxin) (THIORDXi), EC 1.11.1.7
   Hydrogen peroxide + Reduced thioredoxin → 2 H2O + Oxidized thioredoxin  (cytosol)
   Genes: BN352_RS09300 or BN352_RS09345